Glycine biosynthesis in Achromobacter arsenitoxydans SY8

Class: Amino-acid biosynthesis. Proteins placed by automatic annotation (unreviewed entries).

Sub-pathway: glycine from L-serine
Step 1 of 1: glycine hydroxymethyltransferase (EC 2.1.2.1). Genes: glyA (KYC_13708, H0F7J4)
  (6R)-5,10-methylene-5,6,7,8-tetrahydrofolate + glycine + H2O = (6S)-5,6,7,8-tetrahydrofolate + L-serine [RHEA:15481]
